Pathway: Vitamin B6 metabolism - Streptomyces atratus
KEGG pathway sata00750
Organism: Streptomyces atratus (Prokaryotes > Bacteria > Actinomycetota > Streptomyces)
Projected from a reference pathway through KEGG orthologs, so not all of it need apply to this organism.
Only part of this genome's gene assignments is listed here.
Class: Metabolism > Metabolism of cofactors and vitamins

Reactions:
2-Oxo-3-hydroxy-4-phosphobutanoate <=> O-Phospho-4-hydroxy-L-threonine. O-Phospho-4-hydroxy-L-threonine + 2-Oxoglutarate <=> 2-Oxo-3-hydroxy-4-phosphobutanoate + L-Glutamate (R05085, EC 2.6.1.52). Catalysed by phosphoserine aminotransferase: serC (C5746_23475).
Pyridoxine phosphate => Pyridoxal phosphate. Pyridoxine phosphate + Oxygen <=> Hydrogen peroxide + Pyridoxal phosphate (R00278, EC 1.4.3.5). Catalysed by pyridoxamine 5'-phosphate oxidase: pdxH (C5746_23655), C5746_23980.
D-Ribose 5-phosphate + D-Glyceraldehyde 3-phosphate + L-Glutamine => Pyridoxal phosphate. D-Ribose 5-phosphate + D-Glyceraldehyde 3-phosphate + L-Glutamine <=> Pyridoxal phosphate + L-Glutamate + 3 H2O + Orthophosphate (R10089, EC 4.3.3.6). Catalysed by pyridoxal 5'-phosphate synthase pdxS subunit: C5746_08055; pyridoxal 5'-phosphate synthase pdxT subunit: pdxT (C5746_08050).
O-Phospho-4-hydroxy-L-threonine => 4-Hydroxy-L-threonine. O-Phospho-4-hydroxy-L-threonine + H2O <=> 4-Hydroxy-L-threonine + Orthophosphate (R05086, EC 4.2.3.1). Catalysed by threonine synthase: C5746_22920, C5746_26920, C5746_28360.
Pyridoxine <=> Pyridoxal. Pyridoxine + NADP+ <=> Pyridoxal + NADPH + H+ (R01708, EC 1.1.1.65). Catalysed by pyridoxine 4-dehydrogenase: C5746_15555, C5746_22505, C5746_32835.
Pyridoxine <=> Pyridoxal. Pyridoxine + Oxygen <=> Pyridoxal + Hydrogen peroxide (R01711, EC 1.4.3.5). Catalysed by pyridoxamine 5'-phosphate oxidase: pdxH, C5746_23980.
Pyridoxamine phosphate => Pyridoxal phosphate. Pyridoxamine phosphate + H2O + Oxygen <=> Pyridoxal phosphate + Ammonia + Hydrogen peroxide (R00277, EC 1.4.3.5). Catalysed by pyridoxamine 5'-phosphate oxidase: pdxH, C5746_23980.
Pyridoxamine <=> Pyridoxal. Pyridoxamine + H2O + Oxygen <=> Pyridoxal + Ammonia + Hydrogen peroxide (R01710, EC 1.4.3.5). Catalysed by pyridoxamine 5'-phosphate oxidase: pdxH, C5746_23980.

Modules complete in this genome:
Pyridoxal phosphate biosynthesis, R5P + glyceraldehyde-3P + glutamine => pyridoxal-P (M00916)
